A KEGG organism pathway
Organism: Tardibacter chloracetimidivorans (Prokaryotes > Bacteria > Alphaproteobacteria > Tardibacter)
The steps and any description are KEGG's general ones. This genome's genes are matched to them by orthology.

Reaction sequence 1
(1) GDP-mannose => GDP-4-dehydro-6-deoxy-D-mannose. GDP-mannose <=> GDP-4-dehydro-6-deoxy-D-mannose + H2O (R00888, EC 4.2.1.47). Catalysed by GDPmannose 4,6-dehydratase: BSL82_16190.
(2) GDP-4-dehydro-6-deoxy-D-mannose => GDP-L-fucose. GDP-L-fucose + NADP+ <=> GDP-4-dehydro-6-deoxy-D-mannose + NADPH + H+ (R05692, EC 1.1.1.271). Catalysed by GDP-L-fucose synthase: BSL82_16105.

Further reactions
  D-Fructose 6-phosphate <=> D-Mannose 6-phosphate. D-Mannose 6-phosphate <=> D-Fructose 6-phosphate (R00772, EC 5.3.1.8). Catalysed by mannose-6-phosphate isomerase: BSL82_03235.
  D-Fructose => D-Fructose 6-phosphate. ATP + D-Fructose <=> ADP + D-Fructose 6-phosphate (R00760, EC 2.7.1.4). Catalysed by fructokinase: BSL82_12370.
  D-Fructose 6-phosphate => D-Fructose 1,6-bisphosphate. ATP + D-Fructose 6-phosphate <=> ADP + D-Fructose 1,6-bisphosphate (R00756, EC 2.7.1.11). Catalysed by ATP-dependent phosphofructokinase / diphosphate-dependent phosphofructokinase: BSL82_14980.
  D-Fructose 1,6-bisphosphate => D-Fructose 6-phosphate. D-Fructose 1,6-bisphosphate + H2O <=> D-Fructose 6-phosphate + Orthophosphate (R00762, EC 3.1.3.11). Catalysed by fructose-1,6-bisphosphatase II / sedoheptulose-1,7-bisphosphatase: BSL82_00485.
  D-Fructose 6-phosphate <=> D-Fructose 1,6-bisphosphate. Diphosphate + D-Fructose 6-phosphate <=> Orthophosphate + D-Fructose 1,6-bisphosphate (R00764, EC 2.7.1.90). Catalysed by ATP-dependent phosphofructokinase / diphosphate-dependent phosphofructokinase: BSL82_14980.
  D-Fructose 1,6-bisphosphate <=> D-Glyceraldehyde 3-phosphate. D-Fructose 1,6-bisphosphate <=> Glycerone phosphate + D-Glyceraldehyde 3-phosphate (R01068, EC 4.1.2.13). Catalysed by fructose-bisphosphate aldolase, class I: BSL82_01825.
  D-Glyceraldehyde 3-phosphate <=> Glycerone phosphate (R01015, EC 5.3.1.1). Catalysed by triosephosphate isomerase (TIM): BSL82_01615.
  D-Fructose 1-phosphate <=> Glycerone phosphate + D-Glyceraldehyde (R02568, EC 4.1.2.13). Catalysed by fructose-bisphosphate aldolase, class I: BSL82_01825.
  D-Allose 6-phosphate <=> D-Allulose 6-phosphate (R09030, EC 5.3.1.6). Catalysed by ribose 5-phosphate isomerase B: BSL82_09925.

This pathway is Fructose and mannose metabolism - Tardibacter chloracetimidivorans.
KEGG pathway sphj00051
Class: Metabolism > Carbohydrate metabolism

Modules complete in this genome
  GDP-L-Fuc biosynthesis, GDP-Man => GDP-L-Fuc (M01016)
